A KEGG organism pathway
Organism: Streptomyces griseoaurantiacus (Prokaryotes > Bacteria > Actinomycetota > Streptomyces)
The steps and any description are KEGG's general ones. This genome's genes are matched to them by orthology.
Only part of this genome's gene assignments is listed here.

Genes
  mmuM (V9K83_06425): homocysteine S-methyltransferase [K00547; EC 2.1.1.10]
  metH (V9K83_26375): 5-methyltetrahydrofolate--homocysteine methyltransferase [K00548; EC 2.1.1.13]
  thyA (V9K83_15260): thymidylate synthase [K00560; EC 2.1.1.45]
  V9K83_12525: glycine hydroxymethyltransferase [K00600; EC 2.1.2.1]

This pathway is Folate transport and metabolism - Streptomyces griseoaurantiacus.
KEGG pathway sgrs04981
Class: Organismal Systems > Digestive system
